MapMan bin: Secondary metabolism > terpenoids > carotenoid biosynthesis > apocarotenoids > class-CCD4 carotenoid cleavage dioxygenase
Species: Sequoiadendron giganteum
Database: MapMan bin assignment (PLAZA 5.0)
Identifier: 9.1.6.3.2
Parent bin: Secondary metabolism > terpenoids > carotenoid biosynthesis > apocarotenoids

Genes assigned to this bin (4):
SEGI_30415 SEGI_03443 SEGI_13230 SEGI_31753
